Pathway: ABC transporters - Aurantimicrobium photophilum
KEGG pathway aum02010
Organism: Aurantimicrobium photophilum (Prokaryotes > Bacteria > Actinomycetota > Aurantimicrobium)
Genes are placed on KEGG's reference pathway by orthology. The organism may not use every step.
Class: Environmental Information Processing > Membrane transport

The ATP-binding cassette (ABC) transporters form one of the largest known protein families, and are widespread in bacteria, archaea, and eukaryotes. They couple ATP hydrolysis to active transport of a wide variety of substrates such as ions, sugars, lipids, sterols, peptides, proteins, and drugs. The structure of a prokaryotic ABC transporter usually consists of three components; typically two integral membrane proteins each having six transmembrane segments, two peripheral proteins that bind and hydrolyze ATP, and a periplasmic (or lipoprotein) substrate-binding protein. Many of the genes for the three components form operons as in fact observed in many bacterial and archaeal genomes. On the other hand, in a typical eukaryotic ABC transporter, the membrane spanning protein and the ATP-binding protein are fused, forming a multi-domain protein with the membrane-spanning domain (MSD) and the nucleotide-binding domain (NBD).

## Interactions and regulation (reference wiring, genes placed by orthology)
* Orthophosphate is linked to the complex of AURMO_01388 [pstB]/AURMO_01592 [pstB] + AURMO_01398 [pstA]/AURMO_01593 [pstA] + AURMO_01399 [pstC]/AURMO_01594 [pstC] + AURMO_01397 [pstS]/AURMO_01595 [pstS] (relation type not given).
* Maltose/Maltodextrin is linked to AURMO_00917 [msmX] (relation type not given).
* Galactose oligosaccharide/Cyclomaltodextrin/Maltodextrin is linked to AURMO_00917 [msmX] (relation type not given).
* L-Valine/L-Leucine/L-Isoleucine is linked to the complex of AURMO_00251 [livF] + AURMO_00250 [livG] + AURMO_00249 [livM] + AURMO_00248 [livH] + AURMO_00238 [livK]/AURMO_00239 [livK] (relation type not given).
* Melibiose/Raffinose/Isomaltotriose is linked to the complex of AURMO_00917 [msmX] + AURMO_00612 [msmG]/AURMO_01053 [msmG] + AURMO_00611 [msmF]/AURMO_01054 [msmF] + AURMO_00610 [msmE] (relation type not given).
* Mannitol/D-Sorbitol is linked to the complex of AURMO_00917 [msmX] + AURMO_01253 [smoG] + AURMO_01254 [smoF] + AURMO_01255 [smoE] (relation type not given).
* Sucrose/Maltose/alpha,alpha-Trehalose is linked to AURMO_00917 [msmX] (relation type not given).
* Cellobiose is linked to AURMO_00917 [msmX] (relation type not given).
* alpha-1,5-L-Arabinobiose/alpha-1,5-L-Arabinotriose/alpha-1,5-L-Arabinotetraose is linked to AURMO_00917 [msmX] (relation type not given).
* Chitobiose is linked to AURMO_00917 [msmX] (relation type not given).
* D-Glucose/D-Mannose is linked to AURMO_00917 [msmX] (relation type not given).
* Adenosine/Inosine/Uridine is linked to the complex of AURMO_01536 [bmpA] + AURMO_01531 [nupC] + AURMO_01535 [nupA] + AURMO_01532 [nupB] (relation type not given).
* D-Xylose is linked to the complex of AURMO_01543 [xylG] + AURMO_01544 [xylH] + AURMO_01542 [xylF] (relation type not given).
* AI-2/D-Ribose/D-Xylose is linked to the complex of AURMO_00053 [rbsA]/AURMO_01288 [rbsA] + AURMO_00054 [rbsC]/AURMO_01289 [rbsC] + AURMO_00052 [rbsB]/AURMO_01290 [rbsB] (relation type not given).
* Biotin is linked to AURMO_00684 [bioY] (relation type not given).
* Biotin is linked to the complex of AURMO_01081 [ecfT] + AURMO_00684 [bioY] (relation type not given).

## Genes
* AURMO_00917: Trehalose import ATP-binding protein SugC [K10112; EC 7.5.2.-]
* AURMO_00610: Bacterial extracellular solute-binding protein [K10117]
* AURMO_00611: Lactose transport system permease protein LacF [K10118]
* AURMO_01054: Inner membrane ABC transporter permease protein YcjO [K10118]
* AURMO_00612: Lactose transport system permease protein LacG [K10119]
* AURMO_01053: L-arabinose transport system permease protein AraQ [K10119]
* AURMO_01255: putative ABC transporter-binding protein precursor [K10227]
* AURMO_01254: Trehalose transport system permease protein SugA [K10228]
* AURMO_01253: Trehalose transport system permease protein SugB [K10229]
* AURMO_01536: Membrane lipoprotein TmpC precursor [K07335]
* AURMO_01532: Autoinducer 2 import system permease protein LsrC [K23535]
* AURMO_01531: Branched-chain amino acid transport system / permease component [K23536]
* AURMO_01535: Ribose import ATP-binding protein RbsA [K23537]
* AURMO_00052: hypothetical protein [K10439]
* AURMO_01290: D-ribose transporter subunit RbsB [K10439]
* AURMO_00054: Ribose transport system permease protein RbsC [K10440]
* AURMO_01289: Ribose transport system permease protein RbsC [K10440]
* AURMO_00053: Ribose import ATP-binding protein RbsA [K10441; EC 7.5.2.7]
* AURMO_01288: Ribose import ATP-binding protein RbsA [K10441; EC 7.5.2.7]
* AURMO_01542: D-xylose-binding periplasmic protein precursor [K10543]
* AURMO_01544: Xylose transport system permease protein XylH [K10544]
* AURMO_01543: Ribose import ATP-binding protein RbsA [K10545; EC 7.5.2.10]
* AURMO_01397: Phosphate-binding protein PstS precursor [K02040]
* AURMO_01595: Phosphate-binding protein PstS 3 precursor [K02040]
* AURMO_01399: Phosphate transport system permease protein PstC [K02037]
* AURMO_01594: Phosphate transport system permease protein PstC [K02037]
* AURMO_01398: Phosphate transport system permease protein PstA [K02038]
* AURMO_01593: Phosphate transport system permease protein PstA [K02038]
* AURMO_01388: Phosphate import ATP-binding protein PstB 3 [K02036; EC 7.3.2.1]
* AURMO_01592: Phosphate import ATP-binding protein PstB [K02036; EC 7.3.2.1]
* AURMO_00238: hypothetical protein [K01999]
* AURMO_00239: Leucine-, isoleucine-, valine-, threonine-, and alanine-binding protein precursor [K01999]
* AURMO_00248: High-affinity branched-chain amino acid transport system permease protein LivH [K01997]
* AURMO_00249: leucine/isoleucine/valine transporter permease subunit [K01998]
* AURMO_00250: Lipopolysaccharide export system ATP-binding protein LptB [K01995]
* AURMO_00251: High-affinity branched-chain amino acid transport ATP-binding protein LivF [K01996]
* AURMO_00684: Biotin transporter BioY [K03523]
* AURMO_01081: Putative HMP/thiamine permease protein YkoC [K16785]
* AURMO_00507: Cell division protein FtsX [K09811]
* AURMO_00506: Cell division ATP-binding protein FtsE [K09812]
* AURMO_00558: putative ABC transporter ATP-binding protein [K16012]
* AURMO_00557: ATP-binding/permease protein CydD [K16013]
